Organism: Tenebrio molitor. Proteins placed by automatic annotation (unreviewed entries).

Sub-pathway: pyridoxal 5'-phosphate from pyridoxal
Step 1 of 1: pyridoxal kinase (EC 2.7.1.35). Genes: GEV33_013002 (A0A8J6H824)
  pyridoxal + ATP = pyridoxal 5'-phosphate + ADP + H(+) [RHEA:10224]
  pyridoxamine + ATP = pyridoxamine 5'-phosphate + ADP + H(+) [RHEA:25104]
  pyridoxine + ATP = pyridoxine 5'-phosphate + ADP + H(+) [RHEA:25108]

Not placed at a step:
Other members. Genes: GEV33_013234 (A0A8J6L6M9)

Pathway: pyridoxal 5'-phosphate salvage (cofactor metabolism) in Tenebrio molitor.
